IMP biosynthesis via salvage pathway in Circaetus pectoralis

Class: Purine metabolism. Proteins placed by automatic annotation (unreviewed entries).

Sub-pathway: IMP from hypoxanthine
Step 1 of 1: hypoxanthine phosphoribosyltransferase (EC 2.4.2.8). Genes: Prtfdc1 (CIRPEC_R02480, A0A7L3ZUA5)
  IMP + diphosphate = hypoxanthine + 5-phospho-alpha-D-ribose 1-diphosphate [RHEA:17973]
Step 1 of 1: hypoxanthine phosphoribosyltransferase (EC 2.4.2.8). Genes: Hprt1_1 (CIRPEC_R14309, A0A7L3ZYI5)
  GMP + diphosphate = guanine + 5-phospho-alpha-D-ribose 1-diphosphate [RHEA:25424]
  IMP + diphosphate = hypoxanthine + 5-phospho-alpha-D-ribose 1-diphosphate [RHEA:17973]

Not placed at a step:
Other members. Genes: Ampd1 (CIRPEC_R13528, A0A7L3ZML3), Ampd3 (CIRPEC_R12677, A0A7L3ZPE9), Ampd2_0 (CIRPEC_R03038, A0A7L4ALP6)
